A KEGG organism pathway
Organism: Veillonella rogosae (Prokaryotes > Bacteria > other Bacillota > Veillonella)
The steps and any description are KEGG's general ones. This genome's genes are matched to them by orthology.

## Reaction sequence 1
1. L-Glutamyl-tRNA(Glu) => (S)-4-Amino-5-oxopentanoate. L-Glutamyl-tRNA(Glu) + NADPH + H+ <=> (S)-4-Amino-5-oxopentanoate + tRNA(Glu) + NADP+ (R04109, EC 1.2.1.70). Catalysed by glutamyl-tRNA reductase: hemA (OKW85_07405).
2. (S)-4-Amino-5-oxopentanoate => 5-Aminolevulinate. 5-Aminolevulinate <=> (S)-4-Amino-5-oxopentanoate (R02272, EC 5.4.3.8). Catalysed by glutamate-1-semialdehyde 2,1-aminomutase: hemL (OKW85_07385).
3. 5-Aminolevulinate => Porphobilinogen. 2 5-Aminolevulinate <=> Porphobilinogen + 2 H2O (R00036, EC 4.2.1.24). Catalysed by porphobilinogen synthase: hemB (OKW85_07390).
4. Porphobilinogen => Hydroxymethylbilane. 4 Porphobilinogen + H2O <=> Hydroxymethylbilane + 4 Ammonia (R00084, EC 2.5.1.61). Catalysed by hydroxymethylbilane synthase: hemC (OKW85_07400).
5. Hydroxymethylbilane => Uroporphyrinogen III. Hydroxymethylbilane <=> Uroporphyrinogen III + H2O (R03165, EC 4.2.1.75). Catalysed by uroporphyrinogen III methyltransferase / synthase: cobA (OKW85_07395).
6. Uroporphyrinogen III => Coproporphyrinogen III. Uroporphyrinogen III <=> Coproporphyrinogen III + 4 CO2 (R03197, EC 4.1.1.37). Catalysed by uroporphyrinogen decarboxylase: hemE (OKW85_01160).
7. Coproporphyrinogen III => Coproporphyrin III. Coproporphyrinogen III + 3 Oxygen <=> Coproporphyrin III + 3 Hydrogen peroxide (R04178, EC 1.3.3.15). Catalysed by protoporphyrinogen/coproporphyrinogen III oxidase: hemG (OKW85_01170).
8. Coproporphyrin III => Fe-coproporphyrin III. Fe-coproporphyrin III + 2 H+ <=> Coproporphyrin III + Fe2+ (R11329, EC 4.99.1.9). Catalysed by protoporphyrin/coproporphyrin ferrochelatase: hemH (OKW85_01165).
9. Fe-coproporphyrin III => Heme. Fe-coproporphyrin III + 2 Hydrogen peroxide <=> Heme + 2 CO2 + 4 H2O (R11522, EC 1.3.98.5). Catalysed by hydrogen peroxide-dependent heme synthase: OKW85_01175.

## Reaction sequence 2 (genes listed for only part of it)
1. Uroporphyrinogen III => Precorrin 2. 2 S-Adenosyl-L-methionine + Uroporphyrinogen III <=> 2 S-Adenosyl-L-homocysteine + Precorrin 2 (R03194, EC 2.1.1.107). Catalysed by uroporphyrinogen III methyltransferase / synthase: cobA.
2. Precorrin 2 => Sirohydrochlorin. Reaction R03947. No gene is listed for this step.
3. Sirohydrochlorin => Cobalt-sirohydrochlorin. Sirohydrochlorin + Cobalt ion <=> Cobalt-sirohydrochlorin + 2 H+ (R05807, EC 4.99.1.3). Catalysed by sirohydrochlorin cobaltochelatase: OKW85_03755, OKW85_03780, OKW85_03785.
4. Cobalt-sirohydrochlorin => Cobalt-factor III. Cobalt-sirohydrochlorin + S-Adenosyl-L-methionine <=> Cobalt-factor III + S-Adenosyl-L-homocysteine (R05808, EC 2.1.1.151). Catalysed by precorrin-2/cobalt-factor-2 C20-methyltransferase: cobI (OKW85_03790).
5. Cobalt-factor III => Cobalt-precorrin 4. S-Adenosyl-L-methionine + Cobalt-factor III + Reduced acceptor <=> S-Adenosyl-L-homocysteine + Cobalt-precorrin 4 + Acceptor (R11580, EC 2.1.1.272). Catalysed by precorrin-3B C17-methyltransferase / cobalt-factor III methyltransferase: cobJ (OKW85_03725).
6. Cobalt-precorrin 4 => Cobalt-precorrin 5A. Cobalt-precorrin 4 + S-Adenosyl-L-methionine <=> Cobalt-precorrin 5A + S-Adenosyl-L-homocysteine (R05810, EC 2.1.1.271). Catalysed by precorrin-4/cobalt-precorrin-4 C11-methyltransferase: cobM (OKW85_03715).
7. Cobalt-precorrin 5A => Cobalt-precorrin 5B. Cobalt-precorrin 5A + H2O <=> Cobalt-precorrin 5B + Acetaldehyde (R07772, EC 3.7.1.12). Catalysed by cobalt-precorrin 5A hydrolase: OKW85_03720.
8. Cobalt-precorrin 5B => Cobalt-precorrin 6. Cobalt-precorrin 5B + S-Adenosyl-L-methionine <=> Cobalt-precorrin 6 + S-Adenosyl-L-homocysteine (R07773, EC 2.1.1.195). Catalysed by cobalt-precorrin-5B (C1)-methyltransferase: cbiD (OKW85_03700).
9. Cobalt-precorrin 6 => Cobalt-dihydro-precorrin 6. Cobalt-precorrin 6 + NADH + H+ <=> Cobalt-dihydro-precorrin 6 + NAD+ (R05812, EC 1.3.1.106). Catalysed by precorrin-6A/cobalt-precorrin-6A reductase: cobK (OKW85_03730).
10. Cobalt-dihydro-precorrin 6 => Cobalt-precorrin 7. Cobalt-dihydro-precorrin 6 + S-Adenosyl-L-methionine <=> Cobalt-precorrin 7 + S-Adenosyl-L-homocysteine + CO2 (R07774, EC 2.1.1.196). Catalysed by cobalt-precorrin-6B (C15)-methyltransferase: cbiT (OKW85_03710).
11. Cobalt-precorrin 7 => Cobalt-precorrin 8. Cobalt-precorrin 7 + S-Adenosyl-L-methionine <=> Cobalt-precorrin 8 + S-Adenosyl-L-homocysteine (R07775, EC 2.1.1.289). Catalysed by cobalt-precorrin-7 (C5)-methyltransferase: cbiE (OKW85_03705).
12. Cobalt-precorrin 8 <=> Cobyrinate (R05814, EC 5.4.99.60). Catalysed by precorrin-8X/cobalt-precorrin-8 methylmutase: OKW85_03735.
13. Cobyrinate => Cob(II)yrinate a,c diamide. Cobyrinate + 2 L-Glutamine + 2 ATP + 2 H2O <=> Cob(II)yrinate a,c diamide + 2 L-Glutamate + 2 ADP + 2 Orthophosphate (R05815, EC 6.3.5.11). Catalysed by cobyrinic acid a,c-diamide synthase: OKW85_03795.

## Reaction sequence 3 (genes listed for only part of it)
1. L-Glutamate => L-Glutamyl-tRNA(Glu). tRNA(Glu) + L-Glutamate + ATP <=> L-Glutamyl-tRNA(Glu) + Diphosphate + AMP (R05578, EC 6.1.1.17). Catalysed by glutamyl-tRNA synthetase: gluQRS (OKW85_03825).
2. L-Glutamyl-tRNA(Glu) => (S)-4-Amino-5-oxopentanoate. Reaction R04109 (hemA), as in step 1 of reaction sequence 1.
3. (S)-4-Amino-5-oxopentanoate => 5-Aminolevulinate. Reaction R02272 (hemL), as in step 2 of reaction sequence 1.
4. 5-Aminolevulinate => Porphobilinogen. Reaction R00036 (hemB), as in step 3 of reaction sequence 1.
5. Porphobilinogen => Hydroxymethylbilane. Reaction R00084 (hemC), as in step 4 of reaction sequence 1.
6. Hydroxymethylbilane => Uroporphyrinogen III. Reaction R03165 (cobA), as in step 5 of reaction sequence 1.
7. Uroporphyrinogen III => Coproporphyrinogen III. Reaction R03197 (hemE), as in step 6 of reaction sequence 1.
8. Coproporphyrinogen III => Protoporphyrinogen IX. Reaction R03220 or R06895. No gene is listed for this step.
9. Protoporphyrinogen IX => Protoporphyrin. Protoporphyrinogen IX + 3 Oxygen <=> Protoporphyrin + 3 Hydrogen peroxide (R03222, EC 1.3.3.4). Catalysed by protoporphyrinogen/coproporphyrinogen III oxidase: hemG.
10. Protoporphyrin => Heme. Protoporphyrin + Fe2+ <=> Heme + 2 H+ (R00310, EC 4.98.1.1). Catalysed by protoporphyrin/coproporphyrin ferrochelatase: hemH.

## Reaction sequence 4 (genes listed for only part of it)
1. Cob(II)yrinate a,c diamide => Adenosyl cobyrinate a,c diamide. 2 ATP + 2 Cob(II)yrinate a,c diamide + [Reduced NADPH---hemoprotein reductase] <=> 2 Triphosphate + 2 Adenosyl cobyrinate a,c diamide + [Oxidized NADPH---hemoprotein reductase] (R12184, EC 2.5.1.17). Catalysed by cob(I)alamin adenosyltransferase: OKW85_04950; cob(I)alamin adenosyltransferase: cobO (OKW85_03800), OKW85_10015.
2. Adenosyl cobyrinate a,c diamide => Adenosyl cobyrinate hexaamide. Adenosyl cobyrinate a,c diamide + 4 L-Glutamine + 4 ATP + 4 H2O <=> Adenosyl cobyrinate hexaamide + 4 L-Glutamate + 4 Orthophosphate + 4 ADP (R05225, EC 6.3.5.10). Catalysed by adenosylcobyric acid synthase: OKW85_04935.
3. Adenosyl cobyrinate hexaamide => Adenosyl cobinamide. ATP + Adenosyl cobyrinate hexaamide + (R)-1-Aminopropan-2-ol <=> ADP + Orthophosphate + Adenosyl cobinamide (R07302, EC 6.3.1.10). Catalysed by adenosylcobinamide-phosphate synthase: cbiB (OKW85_04930).
4. Adenosyl cobinamide => Adenosyl cobinamide phosphate. Adenosyl cobinamide + ATP <=> Adenosyl cobinamide phosphate + ADP (R05221, EC 2.7.1.156). Catalysed by adenosylcobinamide kinase / adenosylcobinamide-phosphate guanylyltransferase: cobU (OKW85_04940). Alternatively: Adenosyl cobinamide + GTP <=> Adenosyl cobinamide phosphate + GDP (R06558, EC 2.7.1.156). Catalysed by adenosylcobinamide kinase / adenosylcobinamide-phosphate guanylyltransferase: cobU.
  Alternative to steps 3-4: Adenosyl cobyrinate hexaamide => Adenosyl cobinamide phosphate. Adenosyl cobyrinate hexaamide + D-1-Aminopropan-2-ol O-phosphate + ATP <=> Adenosyl cobinamide phosphate + ADP + Orthophosphate (R06529, EC 6.3.1.10). Catalysed by adenosylcobinamide-phosphate synthase: cbiB.
5. Adenosyl cobinamide phosphate => Adenosine-GDP-cobinamide. Adenosyl cobinamide phosphate + GTP <=> Adenosine-GDP-cobinamide + Diphosphate (R05222, EC 2.7.7.62). Catalysed by adenosylcobinamide kinase / adenosylcobinamide-phosphate guanylyltransferase: cobU.
6. New starting compound: Dimethylbenzimidazole => N1-(5-Phospho-alpha-D-ribosyl)-5,6-dimethylbenzimidazole. Nicotinate D-ribonucleotide + Dimethylbenzimidazole <=> Nicotinate + N1-(5-Phospho-alpha-D-ribosyl)-5,6-dimethylbenzimidazole + H+ (R04148, EC 2.4.2.21). Catalysed by nicotinate-nucleotide--dimethylbenzimidazole phosphoribosyltransferase: cobT (OKW85_07595), OKW85_07590, OKW85_08475, OKW85_08550.
7. N1-(5-Phospho-alpha-D-ribosyl)-5,6-dimethylbenzimidazole => alpha-Ribazole. Reaction R04594. No gene is listed for this step.
8. Adenosine-GDP-cobinamide + alpha-Ribazole => Cobamide coenzyme. Cobamide coenzyme + GMP <=> Adenosine-GDP-cobinamide + alpha-Ribazole (R05223, EC 2.7.8.26). Catalysed by adenosylcobinamide-GDP ribazoletransferase: cobS (OKW85_04925).

## Reaction sequence 5 (genes listed for only part of it)
1. Uroporphyrinogen III => Precorrin 2. Reaction R03194 (cobA), as in step 1 of reaction sequence 2.
2. Precorrin 2 => Precorrin 3A. S-Adenosyl-L-methionine + Precorrin 2 <=> S-Adenosyl-L-homocysteine + Precorrin 3A + H+ (R03948, EC 2.1.1.130). Catalysed by precorrin-2/cobalt-factor-2 C20-methyltransferase: cobI.
3. Precorrin 3A => Precorrin 3B. Reaction R05217. No gene is listed for this step.
4. Precorrin 3B => Precorrin 4. S-Adenosyl-L-methionine + Precorrin 3B <=> S-Adenosyl-L-homocysteine + Precorrin 4 (R05180, EC 2.1.1.131). Catalysed by precorrin-3B C17-methyltransferase / cobalt-factor III methyltransferase: cobJ.
5. Precorrin 4 => Precorrin 5. S-Adenosyl-L-methionine + Precorrin 4 <=> S-Adenosyl-L-homocysteine + Precorrin 5 (R05181, EC 2.1.1.133). Catalysed by precorrin-4/cobalt-precorrin-4 C11-methyltransferase: cobM.
6. Precorrin 5 => Precorrin 6X. Reaction R05219. No gene is listed for this step.
7. Precorrin 6X => Precorrin 6Y. Precorrin 6Y + NADP+ <=> Precorrin 6X + NADPH + H+ (R05150, EC 1.3.1.54). Catalysed by precorrin-6A/cobalt-precorrin-6A reductase: cobK.
8. Precorrin 6Y => Precorrin 8X. Reaction R05149. No gene is listed for this step.
9. Precorrin 8X <=> Hydrogenobyrinate (R05177, EC 5.4.99.61). Catalysed by precorrin-8X/cobalt-precorrin-8 methylmutase: OKW85_03735.
10. Hydrogenobyrinate => Hydrogenobyrinate a,c diamide. Hydrogenobyrinate + 2 L-Glutamine + 2 ATP + 2 H2O <=> Hydrogenobyrinate a,c diamide + 2 Orthophosphate + 2 L-Glutamate + 2 ADP (R05224, EC 6.3.5.9). Catalysed by cobyrinic acid a,c-diamide synthase: OKW85_03795.
11. Hydrogenobyrinate a,c diamide => Cob(II)yrinate a,c diamide. Reaction R05227. No gene is listed for this step.

## Further reactions
  Cob(I)yrinate a,c diamide => Adenosyl cobyrinate a,c diamide. Cob(I)yrinate a,c diamide + ATP <=> Adenosyl cobyrinate a,c diamide + Triphosphate (R05220, EC 2.5.1.17). Catalysed by cob(I)alamin adenosyltransferase: OKW85_04950; cob(I)alamin adenosyltransferase: cobO, OKW85_10015.
  Uroporphyrinogen I => Coproporphyrinogen I. Uroporphyrinogen I <=> Coproporphyrinogen I + 4 CO2 (R04972, EC 4.1.1.37). Catalysed by uroporphyrinogen decarboxylase: hemE.
  Cob(I)alamin => Cobamide coenzyme. ATP + Cob(I)alamin <=> Triphosphate + Cobamide coenzyme (R01492, EC 2.5.1.17). Catalysed by cob(I)alamin adenosyltransferase: OKW85_04950; cob(I)alamin adenosyltransferase: cobO, OKW85_10015.
  L-Threonine O-3-phosphate => D-1-Aminopropan-2-ol O-phosphate. L-Threonine O-3-phosphate <=> D-1-Aminopropan-2-ol O-phosphate + CO2 (R06530, EC 4.1.1.81). Catalysed by threonine-phosphate decarboxylase: OKW85_04915.
  Cobinamide => Adenosyl cobinamide. ATP + Cobinamide <=> Triphosphate + Adenosyl cobinamide (R07268, EC 2.5.1.17). Catalysed by cob(I)alamin adenosyltransferase: OKW85_04950; cob(I)alamin adenosyltransferase: cobO, OKW85_10015.

Name of this pathway: Porphyrin metabolism - Veillonella rogosae
KEGG pathway vrg00860
Class: Metabolism > Metabolism of cofactors and vitamins

## Modules complete in this genome
  Heme biosynthesis, bacteria, glutamyl-tRNA => coproporphyrin III => heme (M00926)
